Organism: Lactobacillus acidophilus NCFM, genome GCF_000011985.1 (Bacilli); 10 of 18 orthologous groups of one pathway present.

- Pgi, Glucose-6-phosphate isomerase (COG0166; EC 5.3.1.9): LBA_RS03850 (WP_003546706.1, 445 aa)
  alpha-D-glucose 6-phosphate = beta-D-fructose 6-phosphate
- PfkA, 6-phosphofructokinase, ATP- or PPi-dependent (COG0205; EC 2.7.1.11;EC 2.7.1.90): LBA_RS04840 (WP_003547070.1, 320 aa)
  beta-D-fructose 6-phosphate + ATP = beta-D-fructose 1,6-bisphosphate + ADP + H(+); beta-D-fructose 6-phosphate + diphosphate = beta-D-fructose 1,6-bisphosphate + phosphate + H(+)
- RbsK, 6-phosphofructokinase, ribokinase family (COG0524; EC 2.7.1.11): LBA_RS03060 (WP_011254195.1, 307 aa), LBA_RS07285 (WP_003548221.1, 308 aa)
  beta-D-fructose 6-phosphate + ATP = beta-D-fructose 1,6-bisphosphate + ADP + H(+)
- Fba, Fructose bisphosphate aldolase, class II (COG0191; EC 4.1.2.13): LBA_RS07820 (WP_011254510.1, 303 aa)
  beta-D-fructose 1,6-bisphosphate = D-glyceraldehyde 3-phosphate + dihydroxyacetone phosphate
- TpiA, Triosephosphate isomerase (COG0149; EC 5.3.1.1): LBA_RS03620 (WP_003546605.1, 252 aa)
  D-glyceraldehyde 3-phosphate = dihydroxyacetone phosphate
- GapA, Glyceraldehyde-3-phosphate dehydrogenase (COG0057; EC 1.2.1.12): LBA_RS03610 (WP_003546601.1, 338 aa)
  D-glyceraldehyde 3-phosphate + phosphate + NAD(+) = (2R)-3-phospho-glyceroyl phosphate + NADH + H(+)
- Pgk, 3-phosphoglycerate kinase (COG0126; EC 2.7.2.3): LBA_RS03615 (WP_003546602.1, 403 aa)
  (2R)-3-phosphoglycerate + ATP = (2R)-3-phospho-glyceroyl phosphate + ADP
- GpmA, Phosphoglycerate mutase, BPG-dependent (COG0588; EC 5.4.2.11): LBA_RS00875 (WP_003548802.1, 230 aa), LBA_RS01670 (WP_021721658.1, 225 aa)
  (2R)-2-phosphoglycerate = (2R)-3-phosphoglycerate
- Eno, Enolase (COG0148; EC 4.2.1.11): LBA_RS04535 (WP_003546959.1, 428 aa)
  (2R)-2-phosphoglycerate = phosphoenolpyruvate + H2O
- PykF, Pyruvate kinase (COG0469; EC 2.7.1.40): LBA_RS04845 (WP_003547072.1, 589 aa)
  pyruvate + ATP = phosphoenolpyruvate + ADP + H(+)
Not found in this genome: Glk (COG0837), Hxk (COG5026), OxdD (COG2140), Pfk2 (COG4809), Fba1 (COG3588), FbaB (COG1830), GpmI (COG0696), ApgM (COG3635)

Pathway or system: Glycolysis.
